MapMan bin: RNA processing > RNA modification > tRNA methylation > TRM11-TRM112 tRNA guanosine-methyltransferase complex > component TRM11
Species: Cardamine hirsuta
Database: MapMan bin assignment (PLAZA 5.0)
Identifier: 16.5.7.5.1
Parent bin: RNA processing > RNA modification > tRNA methylation > TRM11-TRM112 tRNA guanosine-methyltransferase complex

Genes assigned to this bin (1):
- CARHR147430
